EMBL GEMs Sphaerobacter thermophilus DSM 20745: Lipopolysaccharide Biosynthesis / Recycling
Organism: Sphaerobacter thermophilus DSM 20745
38 reactions and 13 genes.
The model file names no subsystems; reactions are grouped by the subsystem or pathway that their identifiers have in BiGG, VMH, KEGG or MetaCyc, so a group may be only a fragment of its pathway.

- D-Arabinose 5-phosphate + H2O + Phosphoenolpyruvate → 3-Deoxy-D-manno-octulosonate 8-phosphate + Phosphate in the cytosol. 3-deoxy -D-manno-octulosonic -acid 8-phosphate synthase (EC 2.5.1.55), no gene assigned.
- H2O + 3-Deoxy-D-manno-octulosonate 8-phosphate → 3-Deoxy-D-manno-2-octulosonate + Phosphate in the cytosol. 3-deoxy-manno-octulosonate-8-phosphatase (EC 3.1.3.45), no gene assigned.
- Sedoheptulose 7-phosphate → D-Glycero-D-manno-heptose 7-phosphate in the cytosol. Sedoheptulose 7-phosphate isomerase (EC 5.3.1.28), encoded by WP_012870528.1.
- ATP + D-Glycero-D-manno-heptose 7-phosphate → ADP + D-Glycero-D-manno-heptose 1,7-bisphosphate + H+ in the cytosol. D-glycero-D-manno-heptose 7-phosphate kinase, encoded by WP_012870530.1 or WP_012870568.1 or WP_012872229.1.
- D-Glycero-D-manno-heptose 1,7-bisphosphate + H2O → D-Glycero-D-manno-heptose 1-phosphate + Phosphate in the cytosol. D-glycero-D-manno-heptose 1,7-bisphosphate phosphatase, encoded by WP_012870529.1.
- ATP + D-Glycero-D-manno-heptose 1-phosphate + H+ → ADP-D-glycero-D-manno-heptose + Diphosphate in the cytosol. D-glycero-D-manno-hepose 1-phosphate adenyltransferase (EC 2.7.7.70), encoded by WP_012870530.1 or WP_012870568.1 or WP_012872229.1.
- ADP-D-glycero-D-manno-heptose → ADP-L-glycero-D-manno-heptose in the cytosol. ADP-D-glycero-D-manno-heptose epimerase (EC 5.1.3.20), no gene assigned.
- ADP-L-glycero-D-manno-heptose + KDO(2)-lipid (A) → ADP + H+ + Heptosyl-kdo2-lipidA in the cytosol. Heptosyltransferase I (LPS core synthesis) (EC 2.4), no gene assigned.
- ADP-L-glycero-D-manno-heptose + Heptosyl-kdo2-lipidA → ADP + H+ + Heptosyl-heptosyl-kdo2-lipidA in the cytosol. Heptosyltransferase II (LPS core synthesis) (EC 2), encoded by WP_012870533.1.
- ATP + Heptosyl-heptosyl-kdo2-lipidA → ADP + H+ + Phospho-heptosyl-heptosyl-kdo2-lipidA in the cytosol. LPS heptose kinase I (LPS core synthesis), no gene assigned.
- ADP-L-glycero-D-manno-heptose + Phospho-heptosyl-heptosyl-kdo2-lipidA → ADP + H+ + Heptosyl-phospho-heptosyl-heptosyl-kdo2-lipidA in the cytosol. Heptosyltransferase III (LPS core synthesis), encoded by WP_012872194.1.
- ATP + Heptosyl-phospho-heptosyl-heptosyl-kdo2-lipidA → ADP + H+ + Phospho-heptosyl-phospho-heptosyl-heptosyl-kdo2-lipidA in the cytosol. LPS heptose kinase II (LPS core synthesis), no gene assigned.
- CMP-3-deoxy-D-manno-octulosonate + Phospho-heptosyl-phospho-heptosyl-heptosyl-kdo2-lipidA → CMP + H+ + Kdo-phospho-heptosyl-phospho-heptosyl-heptosyl-kdo2-lipidA in the cytosol. 3-deoxy-D-manno-octulosonic acid transferase III (LPS core biosynthesis), no gene assigned.
- DTDP-L-rhamnose + Kdo-phospho-heptosyl-phospho-heptosyl-heptosyl-kdo2-lipidA → DTDP + H+ + Inner core oligosaccharide lipid A (E coli) in the cytosol. Rhamnosyltransferase I (LPS core biosynthesis), no gene assigned.
- Inner core oligosaccharide lipid A (E coli) + UDPglucose → Glucosyl-inner core oligosaccharide lipid A + H+ + UDP in the cytosol. Glucosyltransferase I (LPS core synthesis), no gene assigned.
- Glucosyl-inner core oligosaccharide lipid A + UDPglucose → Galactosyl-glucosyl-inner core oligosaccharide lipid A + H+ + UDP in the cytosol. Galactosyltransferase I (LPS core synthesis), no gene assigned.
- Galactosyl-glucosyl-inner core oligosaccharide lipid A + UDPglucose → Glucosyl-galactosyl-glucosyl-inner core oligosaccharide lipid A + H+ + UDP in the cytosol. Glucosyltransferase II (LPS core synthesis), no gene assigned.
- Glucosyl-galactosyl-glucosyl-inner core oligosaccharide lipid A + UDPglucose → Glucosyl-glucosyl-galactosyl-glucosyl-inner core oligosaccharide lipid A + H+ + UDP in the cytosol. Glucosyltransferase III (LPS core synthesis), no gene assigned.
- ADP-L-glycero-D-manno-heptose + Glucosyl-glucosyl-galactosyl-glucosyl-inner core oligosaccharide lipid A → ADP + Core oligosaccharide lipid A + H+ in the cytosol. Heptosyltransferase IV (LPS core synthesis) (EC 2.4.1.56), no gene assigned.
- ATP [cytosol] + Core oligosaccharide lipid A [cytosol] + H2O [cytosol] → ADP [cytosol] + H+ [cytosol] + Phosphate [cytosol] + Core oligosaccharide lipid A [periplasm]. Core oligosaccharide lipid A transport via ABC system (periplasm), encoded by WP_012870885.1.
- Core oligosaccharide lipid A + Undecaprenyl phosphate-4-amino-4-deoxy-L-arabinose → 4-Amino-4-deoxy-L-arabinose modified core oligosaccharide lipid A + Undecaprenyl phosphate in the periplasm. 4-amino-4-deoxy-L-arabinotransferase (LPS lipid A modification, periplasmic face of membrane)), no gene assigned.
- ATP [cytosol] + H2O [cytosol] + 4-Amino-4-deoxy-L-arabinose modified core oligosaccharide lipid A [periplasm] → ADP [cytosol] + H+ [cytosol] + Phosphate [cytosol] + 4-Amino-4-deoxy-L-arabinose modified core oligosaccharide lipid A [extracellular space]. Arabinose modified core oligosaccharide lipid A transport via ABC system (periplasm to extracellular), no gene assigned.
- Undecaprenyl phosphate [periplasm] → Undecaprenyl phosphate [cytosol]. Undecaprenyl phosphate transport (cytoplasm to periplasm), no gene assigned.
- (R)-3-Hydroxytetradecanoyl-[acyl-carrier protein] + UDP-N-acetyl-D-glucosamine ⇌ Acyl carrier protein + UDP-3-O-(3-hydroxytetradecanoyl)-N-acetylglucosamine in the cytosol. UDP-N-acetylglucosamine acyltransferase (EC 2.3.1.129), no gene assigned.
- H2O + UDP-3-O-(3-hydroxytetradecanoyl)-N-acetylglucosamine → Acetate + UDP-3-O-(3-hydroxytetradecanoyl)-D-glucosamine in the cytosol. UDP-3-O-acetylglucosamine deacetylase (EC 3.5.1.108), no gene assigned.
- (R)-3-Hydroxytetradecanoyl-[acyl-carrier protein] + UDP-3-O-(3-hydroxytetradecanoyl)-D-glucosamine → Acyl carrier protein + H+ + UDP-2,3-bis(3-hydroxytetradecanoyl)glucosamine in the cytosol. UDP-3-O-(3-hydroxymyristoyl)glucosamine acyltransferase (EC 2.3.1.191), no gene assigned.
- 2,3-Bis(3-hydroxytetradecanoyl)-beta-D-glucosaminyl 1-phosphate + UDP-2,3-bis(3-hydroxytetradecanoyl)glucosamine → H+ + Lipid A Disaccharide + UDP in the cytosol. Lipid A disaccaride synthase (EC 2.4.1.182), no gene assigned.
- ATP + Lipid A Disaccharide → ADP + H+ + 2,3,2'3'-Tetrakis(beta-hydroxymyristoyl)-D-glucosaminyl-1,6-beta-D-glucosamine 1,4'-bisphosphate in the cytosol. Tetraacyldisaccharide 4'kinase (EC 2.7.1.130), no gene assigned.
- CMP-3-deoxy-D-manno-octulosonate + 2,3,2'3'-Tetrakis(beta-hydroxymyristoyl)-D-glucosaminyl-1,6-beta-D-glucosamine 1,4'-bisphosphate → CMP + H+ + KDO-lipid IV(A) in the cytosol. 3-deoxy-D-manno-octulosonic acid transferase (EC 2.4.99.12), no gene assigned.
- CMP-3-deoxy-D-manno-octulosonate + KDO-lipid IV(A) → CMP + H+ + KDO(2)-lipid IV(A) in the cytosol. 3-deoxy-D-manno-octulosonic acid transferase (EC 2.4.99.13), no gene assigned.
- Dodecanoyl-ACP (n-C12:0ACP) + KDO(2)-lipid IV(A) → Acyl carrier protein + KDO(2)-lipid IV(A) with laurate in the cytosol. Endotoxin Synthesis (lauroyl transferase) (EC 2.3.1.241), no gene assigned.
- KDO(2)-lipid IV(A) with laurate + Myristoyl-ACP (n-C14:0ACP) → Acyl carrier protein + KDO(2)-lipid (A) in the cytosol. Endotoxin Synthesis (myristoyl transferase) (EC 2.3.1.243), no gene assigned.
- ATP [cytosol] + H2O [cytosol] + KDO(2)-lipid (A) [cytosol] → ADP [cytosol] + H+ [cytosol] + Phosphate [cytosol] + KDO(2)-lipid (A) [periplasm]. Lipid A transport via ABC system (periplasm), encoded by WP_012870885.1 or WP_012871670.1.
- KDO(2)-lipid (A) [periplasm] → KDO(2)-lipid (A) [extracellular space]. Lipid A transport via vector (periplasm to extracellular), no gene assigned.
- H2O + UDP-2,3-bis(3-hydroxytetradecanoyl)glucosamine → 2 H+ + 2,3-Bis(3-hydroxytetradecanoyl)-beta-D-glucosaminyl 1-phosphate + UMP in the cytosol. UDP-sugar hydrolase (EC 3.6.1.54), no gene assigned.
- Nicotinamide adenine dinucleotide + UDP-D-glucuronate → CO2 + Nicotinamide adenine dinucleotide - reduced + UDP-4-keto-pyranose in the cytosol. UDP-glucuronate C-4'' decarboxylase (EC 1.1.1.305), encoded by WP_083776048.1 or WP_083776051.1.
- L-Glutamate + UDP-4-keto-pyranose ⇌ 2-Oxoglutarate + Uridine 5''-diphospho-{beta}-4-deoxy-4-amino-L-arabinose in the cytosol. UDP-4''-ketopentose:UDP-4-amino-4-deoxy-L-arabinose aminotransferase (EC 2.6.1.87), encoded by WP_012872368.1 or WP_012873208.1.
- Undecaprenyl phosphate-4-amino-4-deoxy-L-arabinose [cytosol] → Undecaprenyl phosphate-4-amino-4-deoxy-L-arabinose [periplasm]. Transport (cytoplasm to periplasm), no gene assigned.